Pathway: Cobalamin transport and metabolism - Deferribacter desulfuricans
KEGG pathway ddf04980
Organism: Deferribacter desulfuricans (Prokaryotes > Bacteria > Deferribacterota > Deferribacter)
Derived from the reference map by orthology, which does not show that the pathway is active here.
Class: Organismal Systems > Digestive system

## Interactions and regulation (reference wiring, genes placed by orthology)
Cobamide coenzyme binds DEFDS_2075 [MMAA].

## Genes
DEFDS_2075: LAO/AO transport system ATPase [K07588; EC 3.6.5.-]
metH (DEFDS_1683): 5-methyltetrahydrofolate--homocysteine methyltransferase [K00548; EC 2.1.1.13]
